# ABC transporters - Desulforamulus ruminis
KEGG pathway dru02010
Organism: Desulforamulus ruminis (Prokaryotes > Bacteria > Clostridia > Desulforamulus)
Genes are placed on KEGG's reference pathway by orthology. The organism may not use every step.
Class: Environmental Information Processing > Membrane transport

The ATP-binding cassette (ABC) transporters form one of the largest known protein families, and are widespread in bacteria, archaea, and eukaryotes. They couple ATP hydrolysis to active transport of a wide variety of substrates such as ions, sugars, lipids, sterols, peptides, proteins, and drugs. The structure of a prokaryotic ABC transporter usually consists of three components; typically two integral membrane proteins each having six transmembrane segments, two peripheral proteins that bind and hydrolyze ATP, and a periplasmic (or lipoprotein) substrate-binding protein. Many of the genes for the three components form operons as in fact observed in many bacterial and archaeal genomes. On the other hand, in a typical eukaryotic ABC transporter, the membrane spanning protein and the ATP-binding protein are fused, forming a multi-domain protein with the membrane-spanning domain (MSD) and the nucleotide-binding domain (NBD).

## Interactions and regulation (reference wiring, genes placed by orthology)
Orthophosphate is linked to the complex of Desru_3311 [pstB] + Desru_1676 [pstA] + Desru_1675 [pstC] + Desru_1674 [pstS] (relation type not given).
Molybdate/Tungstate is linked to Desru_0580 [wtpA] (relation type not given).
Tungstate is linked to the complex of Desru_1390 [tupC] + Desru_1389 [tupB] + Desru_0519 [tupA]/Desru_0520 [tupA] (relation type not given).
L-Glutamine is linked to the complex of Desru_3274 [glnQ] + Desru_3275 [glnP] + Desru_3276 [glnH] (relation type not given).
Lipopolysaccharide is linked to the complex of Desru_3669 [wzt] + Desru_3670 [wzm] (relation type not given).
Bacitracin is linked to the complex of Desru_1468 [bcrA] + Desru_1467 [bcrB] (relation type not given).
Molybdate is linked to the complex of Desru_0538 [modC]/Desru_2038 [modC] + Desru_0537 [modB]/Desru_2037 [modB] + Desru_0534 [modA]/Desru_0536 [modA]/Desru_2036 [modA] (relation type not given).
Maltose/Maltodextrin is linked to Desru_3139 [msmX]/Desru_0038 [msmX]/Desru_3859 [msmX] (relation type not given).
Betaine/Choline/L-Proline is linked to the complex of Desru_3237 [opuA]/Desru_3185 [opuA] + Desru_3183 [opuBD]/Desru_3184 [opuBD]/Desru_3239 [opuBD] + Desru_3182 [opuC]/Desru_3238 [opuC] (relation type not given).
Galactose oligosaccharide/Cyclomaltodextrin/Maltodextrin is linked to Desru_3139 [msmX]/Desru_0038 [msmX]/Desru_3859 [msmX] (relation type not given).
L-Valine/L-Leucine/L-Isoleucine is linked to the complex of Desru_0491 [livF] group (Desru_0491 [livF], Desru_2285 [livF], Desru_2291 [livF], Desru_2740 [livF]) + Desru_0490 [livG] group (Desru_0490 [livG], Desru_2286 [livG], Desru_2292 [livG], Desru_2741 [livG]) + Desru_0489 [livM] group (Desru_0489 [livM], Desru_2293 [livM], Desru_2287 [livM], Desru_2742 [livM]) + Desru_0488 [livH] group (Desru_0488 [livH], Desru_2294 [livH], Desru_2288 [livH], Desru_2743 [livH]) + Desru_0487 [livK] group (Desru_0487 [livK], Desru_2176 [livK], Desru_2289 [livK], Desru_2295 [livK], Desru_2744 [livK]) (relation type not given).
Melibiose/Raffinose/Isomaltotriose is linked to Desru_3139 [msmX]/Desru_0038 [msmX]/Desru_3859 [msmX] (relation type not given).
Mannitol/D-Sorbitol is linked to Desru_3139 [msmX]/Desru_0038 [msmX]/Desru_3859 [msmX] (relation type not given).
Sucrose/Maltose/alpha,alpha-Trehalose is linked to Desru_3139 [msmX]/Desru_0038 [msmX]/Desru_3859 [msmX] (relation type not given).
Cellobiose is linked to Desru_3139 [msmX]/Desru_0038 [msmX]/Desru_3859 [msmX] (relation type not given).
alpha-1,5-L-Arabinobiose/alpha-1,5-L-Arabinotriose/alpha-1,5-L-Arabinotetraose is linked to Desru_3139 [msmX]/Desru_0038 [msmX]/Desru_3859 [msmX] (relation type not given).
Chitobiose is linked to Desru_3139 [msmX]/Desru_0038 [msmX]/Desru_3859 [msmX] (relation type not given).
D-Glucose/D-Mannose is linked to Desru_3139 [msmX]/Desru_0038 [msmX]/Desru_3859 [msmX] (relation type not given).
Adenosine/Inosine/Uridine is linked to the complex of Desru_1580 [bmpA] + Desru_1583 [nupC] + Desru_1581 [nupA] + Desru_1582 [nupB] (relation type not given).
Zinc cation is linked to the complex of Desru_2721 [znuC] + Desru_2720 [znuB] + Desru_3399 [znuA] (relation type not given).
Zinc cation/Manganese/Fe2+ is linked to the complex of Desru_0144 [troB] + Desru_0146 [troD] + Desru_0145 [troC] + Desru_0143 [troA] (relation type not given).
AI-2/D-Ribose/D-Xylose is linked to the complex of Desru_1462 [rbsA]/Desru_3823 [rbsA] + Desru_1463 [rbsC]/Desru_3822 [rbsC] + Desru_1464 [rbsB]/Desru_3824 [rbsB] (relation type not given).
Cobalt ion is linked to the complex of Desru_0996 [cbiQ]/Desru_3251 [cbiQ] + Desru_0994 [cbiM]/Desru_3249 [cbiM] + Desru_3252 [cbiO]/Desru_0997 [cbiO] + Desru_3250 [cbiN]/Desru_0995 [cbiN] (relation type not given).
Nickel is linked to the complex of Desru_0996 [cbiQ]/Desru_3251 [cbiQ] + Desru_0994 [cbiM]/Desru_3249 [cbiM] + Desru_3252 [cbiO]/Desru_0997 [cbiO] (relation type not given).
Biotin is linked to Desru_0247 [bioY] (relation type not given).
Biotin is linked to the complex of Desru_0330 [ecfT]/Desru_2842 [ecfT] + Desru_0328 [ecfA1]/Desru_2844 [ecfA1] + Desru_0247 [bioY] + Desru_2843 [ecfA2]/Desru_0329 [ecfA2] (relation type not given).

## Genes
Desru_0519: extracellular solute-binding protein [K05772]
Desru_0520: ABC-type tungstate transport system, permease component [K05772]
Desru_1389: binding-protein-dependent transport systems inner membrane component [K05773]
Desru_1390: ABC transporter related protein [K06857; EC 7.3.2.6]
Desru_0580: ABC-transporter-like protein, periplasmic substrate-binding protein [K15495]
Desru_0534: molybdenum ABC transporter, periplasmic molybdate-binding protein [K02020]
Desru_0536: molybdenum ABC transporter, periplasmic molybdate-binding protein [K02020]
Desru_2036: extracellular solute-binding protein family 1 [K02020]
Desru_0537: molybdate ABC transporter, inner membrane subunit [K02018]
Desru_2037: NifC-like ABC-type porter [K02018]
Desru_0538: ABC transporter related protein [K02017; EC 7.3.2.5]
Desru_2038: ABC transporter related protein [K02017; EC 7.3.2.5]
Desru_3182: Substrate-binding region of ABC-type glycine betaine transport system [K05845]
Desru_3238: Substrate-binding region of ABC-type glycine betaine transport system [K05845]
Desru_3183: binding-protein-dependent transport systems inner membrane component [K05846]
Desru_3184: binding-protein-dependent transport systems inner membrane component [K05846]
Desru_3239: binding-protein-dependent transport systems inner membrane component [K05846]
Desru_3237: ABC transporter related protein [K05847; EC 7.6.2.9]
Desru_3185: glycine betaine/L-proline ABC transporter, ATPase subunit [K05847; EC 7.6.2.9]
Desru_3139: ABC transporter related protein [K10112; EC 7.5.2.-]
Desru_0038: ABC transporter related protein [K10112; EC 7.5.2.-]
Desru_3859: ABC transporter related protein [K10112; EC 7.5.2.-]
Desru_1580: basic membrane lipoprotein [K07335]
Desru_1582: inner-membrane translocator [K23535]
Desru_1583: inner-membrane translocator [K23536]
Desru_1581: ABC transporter related protein [K23537]
Desru_1464: periplasmic binding protein/LacI transcriptional regulator [K10439]
Desru_3824: periplasmic binding protein/LacI transcriptional regulator [K10439]
Desru_1463: inner-membrane translocator [K10440]
Desru_3822: inner-membrane translocator [K10440]
Desru_1462: ABC transporter related protein [K10441; EC 7.5.2.7]
Desru_3823: ABC transporter related protein [K10441; EC 7.5.2.7]
Desru_1461: RbsD or FucU transport [K06726; EC 5.4.99.62]
Desru_1674: phosphate binding protein [K02040]
Desru_1675: phosphate ABC transporter, inner membrane subunit PstC [K02037]
Desru_1676: phosphate ABC transporter, inner membrane subunit PstA [K02038]
Desru_3311: phosphate ABC transporter, ATPase subunit [K02036; EC 7.3.2.1]
Desru_3276: extracellular solute-binding protein family 3 [K10036]
Desru_3275: polar amino acid ABC transporter, inner membrane subunit [K10037]
Desru_3274: ABC transporter related protein [K10038; EC 7.4.2.1]
Desru_0487: Extracellular ligand-binding receptor [K01999]
Desru_2176: Extracellular ligand-binding receptor [K01999]
Desru_2289: Extracellular ligand-binding receptor [K01999]
Desru_2295: Extracellular ligand-binding receptor [K01999]
Desru_2744: Extracellular ligand-binding receptor [K01999]
Desru_0488: inner-membrane translocator [K01997]
Desru_2294: inner-membrane translocator [K01997]
Desru_2288: inner-membrane translocator [K01997]
Desru_2743: inner-membrane translocator [K01997]
Desru_0489: inner-membrane translocator [K01998]
Desru_2293: inner-membrane translocator [K01998]
Desru_2287: inner-membrane translocator [K01998]
Desru_2742: inner-membrane translocator [K01998]
Desru_0490: ABC transporter related protein [K01995]
Desru_2286: ABC transporter related protein [K01995]
Desru_2292: ABC transporter related protein [K01995]
Desru_2741: ABC transporter related protein [K01995]
Desru_0491: ABC transporter related protein [K01996]
Desru_2285: ABC transporter related protein [K01996]
Desru_2291: ABC transporter related protein [K01996]
Desru_2740: ABC transporter related protein [K01996]
Desru_3399: periplasmic solute binding protein [K09815]
Desru_2720: ABC-3 protein [K09816]
Desru_2721: ABC transporter related protein [K09817; EC 7.2.2.20]
Desru_0143: periplasmic solute binding protein [K11707]
Desru_0145: ABC-3 protein [K11708]
Desru_0146: ABC-3 protein [K11709]
Desru_0144: ABC transporter related protein [K11710; EC 7.2.2.5]
Desru_3250: cobalt transport protein [K02009]
Desru_0995: hypothetical protein [K02009]
Desru_0994: cobalamin (vitamin B12) biosynthesis CbiM protein [K02007]
Desru_3249: cobalamin biosynthesis protein CbiM [K02007]
Desru_0996: cobalt ABC transporter, inner membrane subunit CbiQ [K02008]
Desru_3251: cobalt ABC transporter, inner membrane subunit CbiQ [K02008]
Desru_3252: cobalt ABC transporter, ATPase subunit [K02006]
Desru_0997: cobalt ABC transporter, ATPase subunit [K02006]
Desru_0247: BioY protein [K03523]
Desru_0330: cobalt transport protein [K16785]
Desru_2842: cobalt transport protein [K16785]
Desru_0328: ABC transporter related protein [K16786; EC 7.-.-.-]
Desru_2844: ABC transporter related protein [K16786; EC 7.-.-.-]
Desru_2843: ABC transporter related protein [K16787; EC 7.-.-.-]
Desru_0329: ABC transporter related protein [K16787; EC 7.-.-.-]
Desru_3670: ABC-2 type transporter [K09690]
Desru_3669: ABC transporter related protein [K09691; EC 7.5.2.14]
Desru_1467: hypothetical protein [K19310]
Desru_1468: ABC transporter related protein [K19309]
Desru_0842: hypothetical protein [K20460]
Desru_0841: hypothetical protein [K20461]
Desru_0843: ABC transporter related protein [K20459]
Desru_1532: membrane protein NosY [K19341]
Desru_1533: ABC transporter related protein [K19340]
Desru_3622: protein of unknown function DUF214 [K09811]
Desru_3623: cell division ATP-binding protein FtsE [K09812]
Desru_3844: hypothetical protein [K16919]
Desru_3845: ABC transporter related protein [K16921]
Desru_2347: ABC transporter related protein [K14698; EC 7.-.-.-]
Desru_2348: ABC transporter related protein [K14699; EC 7.-.-.-]
Desru_2878: ABC transporter related protein [K18887]
Desru_2877: ABC transporter related protein [K18888]
Desru_2441: ABC transporter, CydDC cysteine exporter (CydDC-E) family, permease/ATP-binding protein CydC [K16012]
Desru_2442: ABC transporter, CydDC cysteine exporter (CydDC-E) family, permease/ATP-binding protein CydD [K16013]
Desru_2756: ABC transporter related protein [K18231]
Desru_0389: ABC transporter related protein [K19350]
